One subsystem of EMBL GEMs Basilea psittacipulmonis DSM 24701, a genome-scale metabolic model of Basilea psittacipulmonis DSM 24701: 120 reactions and 12 genes.
The model file names no subsystems; reactions are grouped by the subsystem or pathway that their identifiers have in BiGG, VMH, KEGG or MetaCyc, so a group may be only a fragment of its pathway.

reaction | equation | compartment | EC | gene rule | PMID
Acyl-(acyl carrier protein):phosphate acyltransferase (C12:0) | Dodecanoyl-ACP (n-C12:0ACP) + H+ + Phosphate => Acyl carrier protein + Dodecanoly-phosphate (n-C12:0) | cytosol | - | WP_038501069.1 and WP_038501845.1 | -
Acyl-phosphate:glycerol-3-phosphate acyltransferase (C12:0) | Dodecanoly-phosphate (n-C12:0) + Glycerol 3-phosphate => 1-dodecanoyl-sn-glycerol 3-phosphate + H+ + Phosphate | cytosol | - | WP_038499960.1 | -
1-tetradecanoyl-sn-glycerol 3-phosphate O-acyltransferase (n-C12:0) | 1-dodecanoyl-sn-glycerol 3-phosphate + Dodecanoyl-ACP (n-C12:0ACP) => Acyl carrier protein + 1,2-didodecanoyl-sn-glycerol 3-phosphate | cytosol | 2.3.1.51 | WP_038501703.1 | -
CDP-diacylglycerol synthetase (n-C12:0) | CTP + H+ + 1,2-didodecanoyl-sn-glycerol 3-phosphate => CDP-1,2-didodecanoylglycerol + Diphosphate | cytosol | 2.7.7.41 | WP_038499561.1 | -
Phosphatidylglycerol synthase (n-C12:0) | CDP-1,2-didodecanoylglycerol + Glycerol 3-phosphate => CMP + H+ + Phosphatidylglycerophosphate (didodecanoyl, n-C12:0) | cytosol | 2.7.8.5 | WP_038500752.1 | -
Phosphatidylglycerol phosphate phosphatase (n-C14:0) | H2O + Phosphatidylglycerophosphate (didodecanoyl, n-C12:0) => Phosphatidylglycerol (didodecanoyl, n-C12:0) + Phosphate | cytosol | 3.1.3.27 | WP_077315834.1 | -
Phosphatidylserine syntase (n-C12:0) | CDP-1,2-didodecanoylglycerol + L-Serine => CMP + H+ + Phosphatidylserine (didodecanoyl, n-C12:0) | cytosol | 2.7.8.8 | WP_038500779.1 | -
Phosphatidylserine decarboxylase (n-C12:0) | H+ + Phosphatidylserine (didodecanoyl, n-C12:0) => CO2 + Phosphatidylethanolamine (didodecanoyl, n-C12:0) | cytosol | 4.1.1.65 | WP_038500782.1 | -
Acyl-(acyl carrier protein):phosphate acyltransferase (C14:0) | H+ + Myristoyl-ACP (n-C14:0ACP) + Phosphate => Acyl carrier protein + Tetradecanoyl-phosphate (n-C14:0) | cytosol | - | WP_038501069.1 and WP_038501845.1 | -
Acyl-phosphate:glycerol-3-phosphate acyltransferase (C14:0) | Glycerol 3-phosphate + Tetradecanoyl-phosphate (n-C14:0) => 1-tetradecanoyl-sn-glycerol 3-phosphate + H+ + Phosphate | cytosol | - | WP_038499960.1 | -
1-tetradecanoyl-sn-glycerol 3-phosphate O-acyltransferase (n-C14:0) | 1-tetradecanoyl-sn-glycerol 3-phosphate + Myristoyl-ACP (n-C14:0ACP) => Acyl carrier protein + 1,2-ditetradecanoyl-sn-glycerol 3-phosphate | cytosol | 2.3.1.51 | WP_038501703.1 | -
CDP-diacylglycerol synthetase (n-C14:0) | CTP + H+ + 1,2-ditetradecanoyl-sn-glycerol 3-phosphate => CDP-1,2-ditetradecanoylglycerol + Diphosphate | cytosol | 2.7.7.41 | WP_038499561.1 | -
Phosphatidylglycerol synthase (n-C14:0) | CDP-1,2-ditetradecanoylglycerol + Glycerol 3-phosphate => CMP + H+ + Phosphatidylglycerophosphate (ditetradecanoyl, n-C14:0) | cytosol | - | WP_038500752.1 | -
Phosphatidylglycerol phosphate phosphatase (n-C14:0) | H2O + Phosphatidylglycerophosphate (ditetradecanoyl, n-C14:0) => Phosphatidylglycerol (ditetradecanoyl, n-C14:0) + Phosphate | cytosol | - | WP_077315834.1 | -
Acyl-(acyl carrier protein):phosphate acyltransferase (C14:1) | H+ + Phosphate + Cis-tetradec-7-enoyl-[acyl-carrier protein] (n-C14:1) => Acyl carrier protein + Tetradecanoyl-phosphate (n-C14:1) | cytosol | - | WP_038501069.1 and WP_038501845.1 | -
Acyl-phosphate:glycerol-3-phosphate acyltransferase (C14:1) | Glycerol 3-phosphate + Tetradecanoyl-phosphate (n-C14:1) => 1-tetradec-7-enoyl-sn-glycerol 3-phosphate + H+ + Phosphate | cytosol | - | WP_038499960.1 | -
1-tetradec-7-enoyl-sn-glycerol 3-phosphate O-acyltransferase (n-C14:1) | 1-tetradec-7-enoyl-sn-glycerol 3-phosphate + Cis-tetradec-7-enoyl-[acyl-carrier protein] (n-C14:1) => Acyl carrier protein + 1,2-ditetradec-7-enoyl-sn-glycerol 3-phosphate | cytosol | 2.3.1.51 | WP_038501703.1 | -
CDP-diacylglycerol synthetase (n-C14:1) | CTP + H+ + 1,2-ditetradec-7-enoyl-sn-glycerol 3-phosphate => CDP-1,2-ditetradec-7-enoylglycerol + Diphosphate | cytosol | 2.7.7.41 | WP_038499561.1 | -
Phosphatidylglycerol synthase (n-C14:1) | CDP-1,2-ditetradec-7-enoylglycerol + Glycerol 3-phosphate => CMP + H+ + Phosphatidylglycerophosphate (ditetradec-7-enoyl, n-C14:1) | cytosol | - | WP_038500752.1 | -
Phosphatidylglycerol phosphate phosphatase (n-C14:1) | H2O + Phosphatidylglycerophosphate (ditetradec-7-enoyl, n-C14:1) => Phosphatidylglycerol (ditetradec-7-enoyl, n-C14:1) + Phosphate | cytosol | - | WP_077315834.1 | -
Acyl-(acyl carrier protein):phosphate acyltransferase (C16:0) | H+ + Palmitoyl-ACP (n-C16:0ACP) + Phosphate => Acyl carrier protein + Hexadecanoyl-phosphate (n-C16:0) | cytosol | - | WP_038501069.1 and WP_038501845.1 | -
Acyl-phosphate:glycerol-3-phosphate acyltransferase (C16:0) | Glycerol 3-phosphate + Hexadecanoyl-phosphate (n-C16:0) => 1-hexadecanoyl-sn-glycerol 3-phosphate + H+ + Phosphate | cytosol | - | WP_038499960.1 | -
1-hexadecanoyl-sn-glycerol 3-phosphate O-acyltransferase (n-C16:0) | 1-hexadecanoyl-sn-glycerol 3-phosphate + Palmitoyl-ACP (n-C16:0ACP) => Acyl carrier protein + 1,2-dihexadecanoyl-sn-glycerol 3-phosphate | cytosol | 2.3.1.51 | WP_038501096.1 or WP_038501703.1 | -
CDP-diacylglycerol synthetase (n-C16:0) | CTP + H+ + 1,2-dihexadecanoyl-sn-glycerol 3-phosphate => CDP-1,2-dihexadecanoylglycerol + Diphosphate | cytosol | 2.7.7.41 | WP_038499561.1 | -
Phosphatidylglycerol synthase (n-C16:0) | CDP-1,2-dihexadecanoylglycerol + Glycerol 3-phosphate => CMP + H+ + Phosphatidylglycerophosphate (dihexadecanoyl, n-C16:0) | cytosol | 2.7.8.5 | WP_038500752.1 | -
Phosphatidylglycerol phosphate phosphatase (n-C16:0) | H2O + Phosphatidylglycerophosphate (dihexadecanoyl, n-C16:0) => Phosphatidylglycerol (dihexadecanoyl, n-C16:0) + Phosphate | cytosol | 3.1.3.27 | WP_077315834.1 | -
Phosphatidylserine syntase (n-C16:0) | CDP-1,2-dihexadecanoylglycerol + L-Serine => CMP + H+ + Phosphatidylserine (dihexadecanoyl, n-C16:0) | cytosol | 2.7.8.8 | WP_038500779.1 | -
Phosphatidylserine decarboxylase (n-C16:0) | H+ + Phosphatidylserine (dihexadecanoyl, n-C16:0) => CO2 + Phosphatidylethanolamine (dihexadecanoyl, n-C16:0) | cytosol | 4.1.1.65 | WP_038500782.1 | -
Acyl-(acyl carrier protein):phosphate acyltransferase (C16:1) | H+ + Cis-hexadec-9-enoyl-[acyl-carrier protein] (n-C16:1) + Phosphate => Acyl carrier protein + Hexadecanoyl-phosphate (n-C16:1) | cytosol | - | WP_038501069.1 and WP_038501845.1 | -
Acyl-phosphate:glycerol-3-phosphate acyltransferase (C16:1) | Glycerol 3-phosphate + Hexadecanoyl-phosphate (n-C16:1) => 1-hexadec-9-enoyl-sn-glycerol 3-phosphate + H+ + Phosphate | cytosol | - | WP_038499960.1 | -
1-hexadec-7-enoyl-sn-glycerol 3-phosphate O-acyltransferase (n-C16:1) | 1-hexadec-9-enoyl-sn-glycerol 3-phosphate + Cis-hexadec-9-enoyl-[acyl-carrier protein] (n-C16:1) => Acyl carrier protein + 1,2-dihexadec-9-enoyl-sn-glycerol 3-phosphate | cytosol | 2.3.1.51 | WP_038501703.1 | -
CDP-diacylglycerol synthetase (n-C16:1) | CTP + H+ + 1,2-dihexadec-9-enoyl-sn-glycerol 3-phosphate => CDP-1,2-dihexadec-9-enoylglycerol + Diphosphate | cytosol | 2.7.7.41 | WP_038499561.1 | -
Phosphatidylglycerol synthase (n-C16:1) | CDP-1,2-dihexadec-9-enoylglycerol + Glycerol 3-phosphate => CMP + H+ + Phosphatidylglycerophosphate (dihexadec-9-enoyl, n-C16:1) | cytosol | 2.7.8.5 | WP_038500752.1 | -
Phosphatidylglycerol phosphate phosphatase (n-C16:1) | H2O + Phosphatidylglycerophosphate (dihexadec-9-enoyl, n-C16:1) => Phosphatidylglycerol (dihexadec-9-enoyl, n-C16:1) + Phosphate | cytosol | 3.1.3.27 | WP_077315834.1 | -
Phosphatidylserine syntase (n-C16:1) | CDP-1,2-dihexadec-9-enoylglycerol + L-Serine => CMP + H+ + Phosphatidylserine (dihexadec-9-enoyl, n-C16:1) | cytosol | 2.7.8.8 | WP_038500779.1 | -
Phosphatidylserine decarboxylase (n-C16:1) | H+ + Phosphatidylserine (dihexadec-9-enoyl, n-C16:1) => CO2 + Phosphatidylethanolamine (dihexadec-9enoyl, n-C16:1) | cytosol | 4.1.1.65 | WP_038500782.1 | -
Acyl-(acyl carrier protein):phosphate acyltransferase (C18:0) | H+ + Octadecanoyl-ACP (n-C18:0ACP) + Phosphate => Acyl carrier protein + Octadecanoyl-phosphate (n-C18:0) | cytosol | - | WP_038501069.1 and WP_038501845.1 | -
Acyl-phosphate:glycerol-3-phosphate acyltransferase (C18:0) | Glycerol 3-phosphate + Octadecanoyl-phosphate (n-C18:0) => 1-octadecanoyl-sn-glycerol 3-phosphate + H+ + Phosphate | cytosol | - | WP_038499960.1 | -
1-octadecanoyl-sn-glycerol 3-phosphate O-acyltransferase (n-C18:0) | 1-octadecanoyl-sn-glycerol 3-phosphate + Octadecanoyl-ACP (n-C18:0ACP) => Acyl carrier protein + 1,2-dioctadecanoyl-sn-glycerol 3-phosphate | cytosol | 2.3.1.51 | WP_038501703.1 | -
CDP-diacylglycerol synthetase (n-C18:0) | CTP + H+ + 1,2-dioctadecanoyl-sn-glycerol 3-phosphate => CDP-1,2-dioctadecanoylglycerol + Diphosphate | cytosol | 2.7.7.41 | WP_038499561.1 | -
Phosphatidylglycerol synthase (n-C18:0) | CDP-1,2-dioctadecanoylglycerol + Glycerol 3-phosphate => CMP + H+ + Phosphatidylglycerophosphate (dioctadecanoyl, n-C18:0) | cytosol | 2.7.8.5 | WP_038500752.1 | -
Phosphatidylglycerol phosphate phosphatase (n-C18:0) | H2O + Phosphatidylglycerophosphate (dioctadecanoyl, n-C18:0) => Phosphatidylglycerol (dioctadecanoyl, n-C18:0) + Phosphate | cytosol | 3.1.3.27 | WP_077315834.1 | -
Phosphatidylserine syntase (n-C18:0) | CDP-1,2-dioctadecanoylglycerol + L-Serine => CMP + H+ + Phosphatidylserine (dioctadecanoyl, n-C18:0) | cytosol | 2.7.8.8 | WP_038500779.1 | -
Phosphatidylserine decarboxylase (n-C18:0) | H+ + Phosphatidylserine (dioctadecanoyl, n-C18:0) => CO2 + Phosphatidylethanolamine (dioctadecanoyl, n-C18:0) | cytosol | 4.1.1.65 | WP_038500782.1 | -
Acyl-(acyl carrier protein):phosphate acyltransferase (C18:1) | H+ + Cis-octadec-11-enoyl-[acyl-carrier protein] (n-C18:1) + Phosphate => Acyl carrier protein + Octadecanoyl-phosphate (n-C18:1) | cytosol | - | WP_038501069.1 and WP_038501845.1 | -
Acyl-phosphate:glycerol-3-phosphate acyltransferase (C18:1) | Glycerol 3-phosphate + Octadecanoyl-phosphate (n-C18:1) => 1-octadec-11-enoyl-sn-glycerol 3-phosphate + H+ + Phosphate | cytosol | - | WP_038499960.1 | -
1-octadec-7-enoyl-sn-glycerol 3-phosphate O-acyltransferase (n-C18:1) | 1-octadec-11-enoyl-sn-glycerol 3-phosphate + Cis-octadec-11-enoyl-[acyl-carrier protein] (n-C18:1) => Acyl carrier protein + 1,2-dioctadec-11-enoyl-sn-glycerol 3-phosphate | cytosol | 2.3.1.51 | WP_038501703.1 | -
CDP-diacylglycerol synthetase (n-C18:1) | CTP + H+ + 1,2-dioctadec-11-enoyl-sn-glycerol 3-phosphate => CDP-1,2-dioctadec-11-enoylglycerol + Diphosphate | cytosol | 2.7.7.41 | WP_038499561.1 | -
Phosphatidylglycerol synthase (n-C18:1) | CDP-1,2-dioctadec-11-enoylglycerol + Glycerol 3-phosphate => CMP + H+ + Phosphatidylglycerophosphate (dioctadec-11-enoyl, n-C18:1) | cytosol | 2.7.8.5 | WP_038500752.1 | -
Phosphatidylglycerol phosphate phosphatase (n-C18:1) | H2O + Phosphatidylglycerophosphate (dioctadec-11-enoyl, n-C18:1) => Phosphatidylglycerol (dioctadec-11-enoyl, n-C18:1) + Phosphate | cytosol | 3.1.3.27 | WP_077315834.1 | -
Phosphatidylserine syntase (n-C18:1) | CDP-1,2-dioctadec-11-enoylglycerol + L-Serine => CMP + H+ + Phosphatidylserine (dioctadec-11-enoyl, n-C18:1) | cytosol | 2.7.8.8 | WP_038500779.1 | -
Phosphatidylserine decarboxylase (n-C18:1) | H+ + Phosphatidylserine (dioctadec-11-enoyl, n-C18:1) => CO2 + Phosphatidylethanolamine (dioctadec-11-enoyl, n-C18:1) | cytosol | 4.1.1.65 | WP_038500782.1 | -
Diacylglycerol kinase (n-C12:0) | 1,2-Diacyl-sn-glycerol (didodecanoyl, n-C12:0) + ATP => ADP + H+ + 1,2-didodecanoyl-sn-glycerol 3-phosphate | cytosol | - | - | -
Diacylglycerol kinase (n-C16:1) | 1,2-Diacyl-sn-glycerol (dihexadec-9-enoyl, n-C16:1) + ATP => ADP + H+ + 1,2-dihexadec-9-enoyl-sn-glycerol 3-phosphate | cytosol | - | - | -
Diacylglycerol kinase (n-C18:1) | 1,2-Diacyl-sn-glycerol (dioctadec-11-enoyl, n-C18:1) + ATP => ADP + H+ + 1,2-dioctadec-11-enoyl-sn-glycerol 3-phosphate | cytosol | - | - | -
Glycerophosphodiester phosphodiesterase (Glycerophosphocholine) | Sn-Glycero-3-phosphocholine + H2O => Choline + Glycerol 3-phosphate + H+ | cytosol | 3.1.4.46 | WP_038501510.1 | -
Glycerol-3-phosphate dehydrogenase (NAD) | Glycerol 3-phosphate + NAD+ <=> Dihydroxyacetone phosphate + H+ + NADH | cytosol | 1.1.1.94 | WP_038500771.1 | -
Glycerol-3-phosphate dehydrogenase (NADP) | Dihydroxyacetone phosphate + H+ + NADPH => Glycerol 3-phosphate + NADP+ | cytosol | 1.1.1.94 | WP_038500771.1 | -
Glycerophosphodiester phosphodiesterase (Glycerophosphocholine) | Sn-Glycero-3-phosphocholine + H2O => Choline + Glycerol 3-phosphate + H+ | periplasm | 3.1.4.46 | - | -
Glycerophosphodiester phosphodiesterase (Glycerophosphoserine) | Glycerophosphoserine + H2O => Glycerol 3-phosphate + H+ + L-Serine | cytosol | 3.1.4.46 | WP_038501510.1 | -
Glycerophosphodiester phosphodiesterase (Glycerophosphoinositol) | Sn-Glycero-3-phospho-1-inositol + H2O => Glycerol 3-phosphate + H+ + Myo-Inositol | cytosol | 3.1.4.44 | WP_038501510.1 | -
Lysophospholipase L2 (2-acylglycerophosphotidate, n-C12:0) | 2-dodecanoyl-sn-glycerol 3-phosphate + H2O => Dodecanoate (n-C12:0) + Glycerol 3-phosphate + 2 H+ | cytosol | 3.1.1.5 | - | -
2-acyl-glycerophospho-glycerol acyltransferase (n-C12:0) | 2-Acyl-sn-glycero-3-phosphoglycerol (n-C12:0) + ATP + Dodecanoate (n-C12:0) => AMP + Phosphatidylglycerol (didodecanoyl, n-C12:0) + Diphosphate | cytosol | - | - | -
Lysophospholipase L2 (2-acylglycerophosphotidate, n-C14:0) | 2-tetradecanoyl-sn-glycerol 3-phosphate + H2O => Glycerol 3-phosphate + 2 H+ + Tetradecanoate (n-C14:0) | cytosol | 3.1.1.5 | - | -
2-acyl-glycerophospho-ethanolamine acyltransferase (n-C14:0) | 2-Acyl-sn-glycero-3-phosphoethanolamine (n-C14:0) + ATP + Tetradecanoate (n-C14:0) => AMP + Phosphatidylethanolamine (ditetradecanoyl, n-C14:0) + Diphosphate | cytosol | - | - | -
2-acyl-glycerophospho-glycerol acyltransferase (n-C14:0) | 2-Acyl-sn-glycero-3-phosphoglycerol (n-C14:0) + ATP + Tetradecanoate (n-C14:0) => AMP + Phosphatidylglycerol (ditetradecanoyl, n-C14:0) + Diphosphate | cytosol | - | - | -
Lysophospholipase L2 (2-acylglycerophosphotidate, n-C14:1) | 2-tetradec-7-enoyl-sn-glycerol 3-phosphate + H2O => Glycerol 3-phosphate + 2 H+ + Tetradecenoate (n-C14:1) | cytosol | 3.1.1.5 | - | -
2-acyl-glycerophospho-ethanolamine acyltransferase (n-C14:1) | 2-Acyl-sn-glycero-3-phosphoethanolamine (n-C14:1) + ATP + Tetradecenoate (n-C14:1) => AMP + Phosphatidylethanolamine (ditetradec-7-enoyl, n-C14:1) + Diphosphate | cytosol | - | - | -
Lysophospholipase L2 (2-acylglycerophosphotidate, n-C16:0) | 2-hexadecanoyl-sn-glycerol 3-phosphate + H2O => Glycerol 3-phosphate + 2 H+ + Hexadecanoate (n-C16:0) | cytosol | 3.1.1.5 | - | -
Lysophospholipase L2 (2-acylglycerophosphotidate, n-C16:1) | 2-hexadec-9-enoyl-sn-glycerol 3-phosphate + H2O => Glycerol 3-phosphate + 2 H+ + Hexadecenoate (n-C16:1) | cytosol | - | - | -
2-acyl-glycerophospho-ethanolamine acyltransferase (n-C16:1) | 2-Acyl-sn-glycero-3-phosphoethanolamine (n-C16:1) + ATP + Hexadecenoate (n-C16:1) => AMP + Phosphatidylethanolamine (dihexadec-9enoyl, n-C16:1) + Diphosphate | cytosol | - | - | -
Lysophospholipase L2 (2-acylglycerophosphotidate, n-C18:0) | 2-octadecanoyl-sn-glycerol 3-phosphate + H2O => Glycerol 3-phosphate + 2 H+ + Octadecanoate (n-C18:0) | cytosol | 3.1.1.5 | - | -
Lysophospholipase L2 (2-acylglycerophosphoethanolamine, n-C12:0) | 2-Acyl-sn-glycero-3-phosphoethanolamine (n-C12:0) + H2O => Dodecanoate (n-C12:0) + Sn-Glycero-3-phosphoethanolamine + H+ | cytosol | - | - | -
Glycerophosphodiester phosphodiesterase (Glycerophosphoethanolamine) | Sn-Glycero-3-phosphoethanolamine + H2O => Ethanolamine + Glycerol 3-phosphate + H+ | cytosol | 3.1.4.46 | WP_038501510.1 | -
Lysophospholipase L2 (2-acylglycerophosphoethanolamine, n-C18:0) | 2-Acyl-sn-glycero-3-phosphoethanolamine (n-C18:0) + H2O => Sn-Glycero-3-phosphoethanolamine + H+ + Octadecanoate (n-C18:0) | cytosol | 3.1.1.5 | - | -
Lysophospholipase L2 (2-acylglycerophosphoglycerol, n-C14:0) | 2-Acyl-sn-glycero-3-phosphoglycerol (n-C14:0) + H2O => Glycerophosphoglycerol + H+ + Tetradecanoate (n-C14:0) | cytosol | - | - | -
Glycerophosphodiester phosphodiesterase (Glycerophosphoglycerol) | Glycerophosphoglycerol + H2O => Glycerol + Glycerol 3-phosphate + H+ | cytosol | 3.1.4.46 | WP_038501510.1 | -
Lysophospholipase L2 (2-acylglycerophosphoglycerol, n-C14:1) | 2-Acyl-sn-glycero-3-phosphoglycerol (n-C14:1) + H2O => Glycerophosphoglycerol + H+ + Tetradecenoate (n-C14:1) | cytosol | - | - | -
Lysophospholipase L2 (2-acylglycerophosphoglycerol, n-C16:0) | 2-Acyl-sn-glycero-3-phosphoglycerol (n-C16:0) + H2O => Glycerophosphoglycerol + H+ + Hexadecanoate (n-C16:0) | cytosol | - | - | -
Lysophospholipase L2 (2-acylglycerophosphoglycerol, n-C16:1) | 2-Acyl-sn-glycero-3-phosphoglycerol (n-C16:1) + H2O => Glycerophosphoglycerol + H+ + Hexadecenoate (n-C16:1) | cytosol | - | - | -
Lysophospholipase L2 (2-acylglycerophosphoglycerol, n-C18:0) | 2-Acyl-sn-glycero-3-phosphoglycerol (n-C18:0) + H2O => Glycerophosphoglycerol + H+ + Octadecanoate (n-C18:0) | cytosol | - | - | -
Lysophospholipase L2 (2-acylglycerophosphoglycerol, n-C18:1) | 2-Acyl-sn-glycero-3-phosphoglycerol (n-C18:1) + H2O => Glycerophosphoglycerol + H+ + Octadecenoate (n-C18:1) | cytosol | - | - | -
2-acyl-glycerophospho-ethanolamine acyltransferase (n-C18:1) | 2-Acyl-sn-glycero-3-phosphoethanolamine (n-C18:1) + ATP + Octadecenoate (n-C18:1) => AMP + Phosphatidylethanolamine (dioctadec-11-enoyl, n-C18:1) + Diphosphate | cytosol | - | - | -
Phosphatidate phosphatase (periplasmic, n-C18:1) | H2O + 1,2-dioctadec-11-enoyl-sn-glycerol 3-phosphate => 1,2-Diacyl-sn-glycerol (dioctadec-11-enoyl, n-C18:1) + Phosphate | periplasm | - | - | -
Phosphatidylglycerol phosphate phosphatase (periplasm, n-C14:0) | H2O + Phosphatidylglycerophosphate (didodecanoyl, n-C12:0) => Phosphatidylglycerol (didodecanoyl, n-C12:0) + Phosphate | periplasm | 3.1.3.27 | WP_077315834.1 | -
Cardiolipin synthase (periplasmic, n-C12:0) | 2 Phosphatidylglycerol (didodecanoyl, n-C12:0) <=> Cardiolipin (tetradodecanoyl, n-C12:0) + Glycerol | periplasm | - | - | -
Cardiolipin hydrolase (periplasm, n-C12:0) | Cardiolipin (tetradodecanoyl, n-C12:0) + H2O => H+ + 1,2-didodecanoyl-sn-glycerol 3-phosphate + Phosphatidylglycerol (didodecanoyl, n-C12:0) | periplasm | - | - | -
Phosphatidate phosphatase (periplasmic, n-C12:0) | H2O + 1,2-didodecanoyl-sn-glycerol 3-phosphate => 1,2-Diacyl-sn-glycerol (didodecanoyl, n-C12:0) + Phosphate | periplasm | - | - | -
Phospholipase A1 (phosphatidate, n-C12:0) (periplasm) | H2O + 1,2-didodecanoyl-sn-glycerol 3-phosphate => 2-dodecanoyl-sn-glycerol 3-phosphate + Dodecanoate (n-C12:0) | periplasm | 3.1.1.32 | - | -
Phospholipase A1 (phosphatidylglycerol, n-C12:0) (periplasm) | H2O + Phosphatidylglycerol (didodecanoyl, n-C12:0) => 2-Acyl-sn-glycero-3-phosphoglycerol (n-C12:0) + Dodecanoate (n-C12:0) + H+ | periplasm | - | - | -
Cardiolipin synthase (periplasmic, n-C16:1) | 2 Phosphatidylglycerol (dihexadec-9-enoyl, n-C16:1) <=> Cardiolipin (tetrahexadec-9-enoyl, n-C16:1) + Glycerol | periplasm | - | - | -
Cardiolipin hydrolase (periplasm, n-C16:1) | Cardiolipin (tetrahexadec-9-enoyl, n-C16:1) + H2O => H+ + 1,2-dihexadec-9-enoyl-sn-glycerol 3-phosphate + Phosphatidylglycerol (dihexadec-9-enoyl, n-C16:1) | periplasm | - | - | -
Phosphatidate phosphatase (periplasmic, n-C16:1) | H2O + 1,2-dihexadec-9-enoyl-sn-glycerol 3-phosphate => 1,2-Diacyl-sn-glycerol (dihexadec-9-enoyl, n-C16:1) + Phosphate | periplasm | - | - | -
Phospholipase A1 (phosphatidate, n-C16:1) (periplasm) | H2O + 1,2-dihexadec-9-enoyl-sn-glycerol 3-phosphate => 2-hexadec-9-enoyl-sn-glycerol 3-phosphate + Hexadecenoate (n-C16:1) | periplasm | - | - | -
Phospholipase A1 (phosphatidylglycerol, n-C16:1) (periplasm) | H2O + Phosphatidylglycerol (dihexadec-9-enoyl, n-C16:1) => 2-Acyl-sn-glycero-3-phosphoglycerol (n-C16:1) + H+ + Hexadecenoate (n-C16:1) | periplasm | - | - | -
Phosphatidylglycerol phosphate phosphatase (periplasm, n-C14:0) | H2O + Phosphatidylglycerophosphate (ditetradecanoyl, n-C14:0) => Phosphatidylglycerol (ditetradecanoyl, n-C14:0) + Phosphate | periplasm | - | WP_077315834.1 | -
Phospholipase A1 (phosphatidylglycerol, n-C14:0) (periplasm) | H2O + Phosphatidylglycerol (ditetradecanoyl, n-C14:0) => 2-Acyl-sn-glycero-3-phosphoglycerol (n-C14:0) + H+ + Tetradecanoate (n-C14:0) | periplasm | - | - | -
Phospholipase A2 (phosphatidylglycerol, n-C14:0) (periplasm) | H2O + Phosphatidylglycerol (ditetradecanoyl, n-C14:0) => 1-Acyl-sn-glycero-3-phosphoglycerol (n-C14:0) + H+ + Tetradecanoate (n-C14:0) | periplasm | - | - | -
Lysophospholipase L1 (2-acylglycerophosphoglycerol, n-C14:0) (periplasm) | 1-Acyl-sn-glycero-3-phosphoglycerol (n-C14:0) + H2O => Glycerophosphoglycerol + H+ + Tetradecanoate (n-C14:0) | periplasm | - | - | -
Phosphatidylglycerol phosphate phosphatase (periplasm, n-C14:1) | H2O + Phosphatidylglycerophosphate (ditetradec-7-enoyl, n-C14:1) => Phosphatidylglycerol (ditetradec-7-enoyl, n-C14:1) + Phosphate | periplasm | - | WP_077315834.1 | -
Phospholipase A1 (phosphatidylglycerol, n-C14:1) (periplasm) | H2O + Phosphatidylglycerol (ditetradec-7-enoyl, n-C14:1) => 2-Acyl-sn-glycero-3-phosphoglycerol (n-C14:1) + H+ + Tetradecenoate (n-C14:1) | periplasm | - | - | -
Phosphatidylglycerol phosphate phosphatase (periplasm, n-C16:0) | H2O + Phosphatidylglycerophosphate (dihexadecanoyl, n-C16:0) => Phosphatidylglycerol (dihexadecanoyl, n-C16:0) + Phosphate | periplasm | 3.1.3.27 | WP_077315834.1 | -
Phospholipase A1 (phosphatidylglycerol, n-C16:0) (periplasm) | H2O + Phosphatidylglycerol (dihexadecanoyl, n-C16:0) => 2-Acyl-sn-glycero-3-phosphoglycerol (n-C16:0) + H+ + Hexadecanoate (n-C16:0) | periplasm | - | - | -
Phosphatidylglycerol phosphate phosphatase (periplasm, n-C16:1) | H2O + Phosphatidylglycerophosphate (dihexadec-9-enoyl, n-C16:1) => Phosphatidylglycerol (dihexadec-9-enoyl, n-C16:1) + Phosphate | periplasm | 3.1.3.27 | WP_077315834.1 | -
Phosphatidylglycerol phosphate phosphatase (periplasm, n-C18:0) | H2O + Phosphatidylglycerophosphate (dioctadecanoyl, n-C18:0) => Phosphatidylglycerol (dioctadecanoyl, n-C18:0) + Phosphate | periplasm | 3.1.3.27 | WP_077315834.1 | -
Phospholipase A1 (phosphatidylglycerol, n-C18:0) (periplasm) | H2O + Phosphatidylglycerol (dioctadecanoyl, n-C18:0) => 2-Acyl-sn-glycero-3-phosphoglycerol (n-C18:0) + H+ + Octadecanoate (n-C18:0) | periplasm | - | - | -
Phosphatidylglycerol phosphate phosphatase (periplasm, n-C18:1) | H2O + Phosphatidylglycerophosphate (dioctadec-11-enoyl, n-C18:1) => Phosphatidylglycerol (dioctadec-11-enoyl, n-C18:1) + Phosphate | periplasm | 3.1.3.27 | WP_077315834.1 | -
Phospholipase A1 (phosphatidylglycerol, n-C18:1) (periplasm) | H2O + Phosphatidylglycerol (dioctadec-11-enoyl, n-C18:1) => 2-Acyl-sn-glycero-3-phosphoglycerol (n-C18:1) + H+ + Octadecenoate (n-C18:1) | periplasm | - | - | -
Phospholipase A1 (phosphatidate, n-C14:0) (periplasm) | H2O + 1,2-ditetradecanoyl-sn-glycerol 3-phosphate => 2-tetradecanoyl-sn-glycerol 3-phosphate + Tetradecanoate (n-C14:0) | periplasm | 3.1.1.32 | - | -
Phospholipase A1 (phosphatidate, n-C14:1) (periplasm) | H2O + 1,2-ditetradec-7-enoyl-sn-glycerol 3-phosphate => 2-tetradec-7-enoyl-sn-glycerol 3-phosphate + Tetradecenoate (n-C14:1) | periplasm | 3.1.1.32 | - | -
Phospholipase A1 (phosphatidate, n-C16:0) (periplasm) | H2O + 1,2-dihexadecanoyl-sn-glycerol 3-phosphate => 2-hexadecanoyl-sn-glycerol 3-phosphate + Hexadecanoate (n-C16:0) | periplasm | 3.1.1.32 | - | -
Phospholipase A1 (phosphatidate, n-C18:0) (periplasm) | H2O + 1,2-dioctadecanoyl-sn-glycerol 3-phosphate => 2-octadecanoyl-sn-glycerol 3-phosphate + Octadecanoate (n-C18:0) | periplasm | 3.1.1.32 | - | -
Phospholipase A1 (phosphatidylethanolamine, n-C12:0) (periplasm) | H2O + Phosphatidylethanolamine (didodecanoyl, n-C12:0) => 2-Acyl-sn-glycero-3-phosphoethanolamine (n-C12:0) + Dodecanoate (n-C12:0) + H+ | periplasm | - | - | -
Phospholipase A1 (phosphatidylethanolamine, n-C14:0) (periplasm) | H2O + Phosphatidylethanolamine (ditetradecanoyl, n-C14:0) => 2-Acyl-sn-glycero-3-phosphoethanolamine (n-C14:0) + H+ + Tetradecanoate (n-C14:0) | periplasm | - | - | -
Phospholipase A1 (phosphatidylethanolamine, n-C14:1) (periplasm) | H2O + Phosphatidylethanolamine (ditetradec-7-enoyl, n-C14:1) => 2-Acyl-sn-glycero-3-phosphoethanolamine (n-C14:1) + H+ + Tetradecenoate (n-C14:1) | periplasm | - | - | -
Phospholipase A1 (phosphatidylethanolamine, n-C16:1) (periplasm) | H2O + Phosphatidylethanolamine (dihexadec-9enoyl, n-C16:1) => 2-Acyl-sn-glycero-3-phosphoethanolamine (n-C16:1) + H+ + Hexadecenoate (n-C16:1) | periplasm | - | - | -
Phospholipase A1 (phosphatidylethanolamine, n-C18:0) (periplasm) | H2O + Phosphatidylethanolamine (dioctadecanoyl, n-C18:0) => 2-Acyl-sn-glycero-3-phosphoethanolamine (n-C18:0) + H+ + Octadecanoate (n-C18:0) | periplasm | 3.1.1.32 | - | -
Phospholipase A1 (phosphatidylethanolamine, n-C18:1) (periplasm) | H2O + Phosphatidylethanolamine (dioctadec-11-enoyl, n-C18:1) => 2-Acyl-sn-glycero-3-phosphoethanolamine (n-C18:1) + H+ + Octadecenoate (n-C18:1) | periplasm | - | - | -
Phospholipase A2 (phosphatidylethanolamine, n-C16:0) (periplasm) | H2O + Phosphatidylethanolamine (dihexadecanoyl, n-C16:0) => 1-Acyl-sn-glycero-3-phosphoethanolamine (n-C16:0) + H+ + Hexadecanoate (n-C16:0) | periplasm | - | - | -
Lysophospholipase L1 (2-acylglycerophosphoethanolamine, n-C16:0) (periplasm) | 1-Acyl-sn-glycero-3-phosphoethanolamine (n-C16:0) + H2O => Sn-Glycero-3-phosphoethanolamine + H+ + Hexadecanoate (n-C16:0) | periplasm | - | - | -

Genes: WP_038501069.1, WP_038501845.1, WP_038501703.1, WP_038501096.1, WP_038499960.1, WP_038499561.1, WP_038500771.1, WP_038501510.1, WP_077315834.1, WP_038500752.1, WP_038500782.1, WP_038500779.1

Subsystem: Glycerophospholipid metabolism